Organism: Deinococcus arboris. Proteins placed by automatic annotation (unreviewed entries).

Sub-pathway: L-tryptophan from chorismate
Step 1 of 5: anthranilate synthase (EC 4.1.3.27). Genes: trpE (GO986_06940, A0A7C9M7Y8)
  chorismate + L-glutamine = anthranilate + pyruvate + L-glutamate + H(+) [RHEA:21732]
Step 2 of 5: anthranilate phosphoribosyltransferase (EC 2.4.2.18). Genes: trpD (GO986_06925, A0A7C9LMN5)
  N-(5-phospho-beta-D-ribosyl)anthranilate + diphosphate = 5-phospho-alpha-D-ribose 1-diphosphate + anthranilate [RHEA:11768]
Step 3 of 5: phosphoribosylanthranilate isomerase (EC 5.3.1.24). Genes: trpF (GO986_13140, A0A7C9MS27)
  N-(5-phospho-beta-D-ribosyl)anthranilate = 1-(2-carboxyphenylamino)-1-deoxy-D-ribulose 5-phosphate [RHEA:21540]
Step 4 of 5: indole-3-glycerol-phosphate synthase (EC 4.1.1.48). Genes: trpC (GO986_04955, A0A7C9HQE8)
  1-(2-carboxyphenylamino)-1-deoxy-D-ribulose 5-phosphate + H(+) = (1S,2R)-1-C-(indol-3-yl)glycerol 3-phosphate + CO2 + H2O [RHEA:23476]
Step 5 of 5: tryptophan synthase (EC 4.2.1.20). Genes: trpB (GO986_21265, A0A7C9HUB8), trpA (GO986_21270, A0A7C9I1W4)
  (1S,2R)-1-C-(indol-3-yl)glycerol 3-phosphate + L-serine = D-glyceraldehyde 3-phosphate + L-tryptophan + H2O [RHEA:10532]

Pathway: L-tryptophan biosynthesis (amino-acid biosynthesis) in Deinococcus arboris.
